Tricarboxylic acid cycle in Allonocardiopsis opalescens

Class: Carbohydrate metabolism. Proteins placed by automatic annotation (unreviewed entries).

Sub-pathway: (S)-malate from fumarate
Step 1 of 1: fumarate hydratase (EC 4.2.1.2). Genes: fumC (CLV72_101504, A0A2T0QD77)
  (S)-malate = fumarate + H2O [RHEA:12460]

Sub-pathway: isocitrate from oxaloacetate
Step 2 of 2: aconitate hydratase (EC 4.2.1.3). Genes: CLV72_110172 (A0A2T0PU35)
  citrate = D-threo-isocitrate [RHEA:10336]

Sub-pathway: succinyl-CoA from 2-oxoglutarate (dehydrogenase route)
Step 1 of 1: dihydrolipoyllysine-residue succinyltransferase (EC 2.3.1.61); oxoglutarate dehydrogenase (succinyl-transferring) (EC 1.2.4.2). Genes: CLV72_101671 (A0A2T0QDX4)
  N(6)-[(R)-dihydrolipoyl]-L-lysyl-[protein] + succinyl-CoA = N(6)-[(R)-S(8)-succinyldihydrolipoyl]-L-lysyl-[protein] + CoA [RHEA:15213]
  N(6)-[(R)-lipoyl]-L-lysyl-[protein] + 2-oxoglutarate + H(+) = N(6)-[(R)-S(8)-succinyldihydrolipoyl]-L-lysyl-[protein] + CO2 [RHEA:12188]

Sub-pathway: succinate from succinyl-CoA (ligase route)
Step 1 of 1: succinate--CoA ligase (ADP-forming) (EC 6.2.1.5); succinate--CoA ligase (GDP-forming) (EC 6.2.1.4). Genes: sucC (CLV72_11915, A0A2T0PMA4), sucC (CLV72_1072, A0A2T0PY93)
  succinate + ATP + CoA = succinyl-CoA + ADP + phosphate [RHEA:17661]
  GTP + succinate + CoA = succinyl-CoA + GDP + phosphate [RHEA:22120]

Not placed at a step:
Other members. Genes: CLV72_102273 (A0A2T0QA03)
